Fructose and mannose metabolism in Limosilactobacillus portuensis
Subsystem of 2742601.4 (emmamglass/ProbioticsAndWomensHealth), a genome-scale metabolic model of Limosilactobacillus portuensis. It holds 5 reactions and 7 genes.
The model file names no subsystems; reactions are grouped by the subsystem or pathway that their identifiers have in BiGG, VMH, KEGG or MetaCyc, so a group may be only a fragment of its pathway.
The model names genes by KEGG entries, such as lko:ABN16_04195. These are probably homologs, not this organism's own genes.

reaction | equation | compartment | EC | gene rule | PMID
D-Glucitol:NAD+ 2-oxidoreductase | Sorbitol + NAD ⇌ D-Fructose + NADH + H+ | cytosol | 1.1.1.124, 1.1.1.138, 1.1.1.14 | lko:ABN16_04195 | -
ATP:D-fructose 6-phosphotransferase | ATP + D-Fructose ⇌ ADP + H+ + 6-O-phosphonato-beta-D-fructofuranose | cytosol | 2.7.1.1, 2.7.1.4 | lfr:LC40_1068 or lfe:LAF_1685 | -
D-mannose-6-phosphate aldose-ketose-isomerase | D-mannose-6-phosphate ⇌ 6-O-phosphonato-beta-D-fructofuranose | cytosol | 5.3.1.8 | wko:WKK_03240 or lor:AYI71_07220 | -
Mannose-1-Phosphate Guanylyltransferase | D-Mannose1-phosphate + GTP → GDP-mannose + PPi | cytosol | 2.7.7.13 | ful:C4N20_04100 | -
Protein-N(pai)-phosphohistidine:sugar N(pai)-phosphotransferase | D-Mannitol + Protein N-pros-phosphohistidine ⇌ 1-O-phosphonato-D-mannitol + Protein histidine | cytosol | 2.7.1.69 | dat:HRM2_08670 | -